# Carbon fixation in photosynthetic organisms - Corynebacterium felinum
KEGG pathway cfeu00710
Organism: Corynebacterium felinum (Prokaryotes > Bacteria > Actinomycetota > Corynebacterium)
The steps and any description are KEGG's general ones. This genome's genes are matched to them by orthology.
Class: Metabolism > Energy metabolism

CAM (Crassulacean acid metabolism), dark (module M00168, complete in this genome):
1. Phosphoenolpyruvate + CO2 => Oxaloacetate. Orthophosphate + Oxaloacetate <=> H2O + Phosphoenolpyruvate + CO2 (R00345, EC 4.1.1.31). Catalysed by phosphoenolpyruvate carboxylase: ppc (CFELI_07330).
2. Oxaloacetate => (S)-Malate. (S)-Malate + NAD+ <=> Oxaloacetate + NADH + H+ (R00342, EC 1.1.1.37). Catalysed by malate dehydrogenase: mdh (CFELI_10975).

Reductive pentose phosphate cycle (Calvin cycle) (module M00165, partly present):
1. CO2 + D-Ribulose 1,5-bisphosphate => 3-Phospho-D-glycerate. Reaction R00024. No gene is listed for this step.
2. 3-Phospho-D-glycerate => 3-Phospho-D-glyceroyl phosphate. ATP + 3-Phospho-D-glycerate <=> ADP + 3-Phospho-D-glyceroyl phosphate (R01512, EC 2.7.2.3). Catalysed by phosphoglycerate kinase: pgk (CFELI_07340).
3. 3-Phospho-D-glyceroyl phosphate => D-Glyceraldehyde 3-phosphate. D-Glyceraldehyde 3-phosphate + Orthophosphate + NAD+ <=> 3-Phospho-D-glyceroyl phosphate + NADH + H+ (R01061, EC 1.2.1.12). Catalysed by glyceraldehyde 3-phosphate dehydrogenase (phosphorylating): gap1 (CFELI_04155), gap2 (CFELI_07345).
4. D-Glyceraldehyde 3-phosphate <=> Glycerone phosphate (R01015, EC 5.3.1.1). Catalysed by triosephosphate isomerase (TIM): tpiA (CFELI_07335).
5. D-Glyceraldehyde 3-phosphate + Glycerone phosphate => D-Fructose 1,6-bisphosphate. D-Fructose 1,6-bisphosphate <=> Glycerone phosphate + D-Glyceraldehyde 3-phosphate (R01068, EC 4.1.2.13). Catalysed by fructose-bisphosphate aldolase, class II: fba (CFELI_12540).
6. D-Fructose 1,6-bisphosphate => D-Fructose 6-phosphate. D-Fructose 1,6-bisphosphate + H2O <=> D-Fructose 6-phosphate + Orthophosphate (R00762, EC 3.1.3.11). Catalysed by fructose-1,6-bisphosphatase II: glpX (CFELI_04550).
7. D-Fructose 6-phosphate + D-Glyceraldehyde 3-phosphate <=> D-Erythrose 4-phosphate + D-Xylulose 5-phosphate (R01067, EC 2.2.1.1). Catalysed by transketolase: tkt (CFELI_07285).
8. D-Erythrose 4-phosphate + Glycerone phosphate => Sedoheptulose 1,7-bisphosphate. Sedoheptulose 1,7-bisphosphate <=> Glycerone phosphate + D-Erythrose 4-phosphate (R01829, EC 4.1.2.13). Catalysed by fructose-bisphosphate aldolase, class II: fba.
9. From the product of step 7: D-Erythrose 4-phosphate + D-Fructose 6-phosphate => Sedoheptulose 7-phosphate + D-Glyceraldehyde 3-phosphate. Sedoheptulose 7-phosphate + D-Glyceraldehyde 3-phosphate <=> D-Erythrose 4-phosphate + D-Fructose 6-phosphate (R08575, EC 2.2.1.2). Catalysed by transaldolase: tal (CFELI_07295).
10. From the product of step 8: Sedoheptulose 1,7-bisphosphate => Sedoheptulose 7-phosphate. Reaction R01845. No gene is listed for this step.
11. Sedoheptulose 7-phosphate + D-Glyceraldehyde 3-phosphate <=> D-Ribose 5-phosphate + D-Xylulose 5-phosphate (R01641, EC 2.2.1.1). Catalysed by transketolase: tkt.
12. D-Ribose 5-phosphate <=> D-Ribulose 5-phosphate (R01056, EC 5.3.1.6). Catalysed by ribose 5-phosphate isomerase B: rpiB (CFELI_11030).
13. From the product of step 11: D-Xylulose 5-phosphate => D-Ribulose 5-phosphate. D-Ribulose 5-phosphate <=> D-Xylulose 5-phosphate (R01529, EC 5.1.3.1). Catalysed by ribulose-phosphate 3-epimerase: rpe (CFELI_07385).
14. D-Ribulose 5-phosphate => D-Ribulose 1,5-bisphosphate. Reaction R01523. No gene is listed for this step.

Modules complete in this genome:
* CAM (Crassulacean acid metabolism), dark (M00168)
